# Monobactam biosynthesis - Pontibacter sp. SGAir0037
KEGG pathway pont00261
Organism: Pontibacter sp. SGAir0037 (Prokaryotes > Bacteria > Bacteroidota > Pontibacter)
Genes are placed on KEGG's reference pathway by orthology. The organism may not use every step.
Only part of this genome's gene assignments is listed here.
Class: Metabolism > Biosynthesis of other secondary metabolites

[Reactions]
* (2S,4S)-4-Hydroxy-2,3,4,5-tetrahydrodipicolinate => 2,3,4,5-Tetrahydrodipicolinate. 2,3,4,5-Tetrahydrodipicolinate + NAD+ + H2O <=> (2S,4S)-4-Hydroxy-2,3,4,5-tetrahydrodipicolinate + NADH + H+ (R04198, EC 1.17.1.8). Catalysed by 4-hydroxy-tetrahydrodipicolinate reductase: dapB (C1N53_06665).
* (2S,4S)-4-Hydroxy-2,3,4,5-tetrahydrodipicolinate => 2,3,4,5-Tetrahydrodipicolinate. 2,3,4,5-Tetrahydrodipicolinate + NADP+ + H2O <=> (2S,4S)-4-Hydroxy-2,3,4,5-tetrahydrodipicolinate + NADPH + H+ (R04199, EC 1.17.1.8). Catalysed by 4-hydroxy-tetrahydrodipicolinate reductase: dapB.
